FMN biosynthesis in Enterobacter genomosp. O

Class: Cofactor biosynthesis. Proteins placed by automatic annotation (unreviewed entries).

Sub-pathway: FMN from riboflavin (ATP route)
Step 1 of 1: riboflavin kinase (EC 2.7.1.26); FAD synthase (EC 2.7.7.2). Genes: AWI28_03785 (A0A0X4EDF5)
  riboflavin + ATP = FMN + ADP + H(+) [RHEA:14357]
  FMN + ATP + H(+) = FAD + diphosphate [RHEA:17237]
